MapMan bin: Cytoskeleton organisation > plastid movement > WEB1-PMI2 actin filament reorganisation complex > component WEB1
Species: Lonicera japonica
Database: MapMan bin assignment (PLAZA 5.0)
Identifier: 20.5.7.1
Parent bin: Cytoskeleton organisation > plastid movement > WEB1-PMI2 actin filament reorganisation complex

Genes assigned to this bin (2):
- Lj4A55G38
- Lj4A773T45
